Phosphate and sulfur in Modestobacter marinus BC501
Subsystem of EMBL GEMs Modestobacter marinus BC501, a genome-scale metabolic model of Modestobacter marinus BC501. It holds 7 reactions and 1 gene.
The model file names no subsystems; reactions are grouped by the subsystem or pathway that their identifiers have in BiGG, VMH, KEGG or MetaCyc, so a group may be only a fragment of its pathway.

reaction | equation | compartment | EC | gene rule | PMID
FDMO1: FMN dependent monooxygenase  ethanesulfonate | O2 + Ethanesulfonate + Flavin mononucleotide reduced => Acetaldehyde + FMN + H+ + H2O + Sulfite | cytosol | - | WP_014740770.1 | -
FDMO_1: FmnRD dependent monooxygenase  methanesulfonate | Methanesulfonate + O2 + Flavin mononucleotide reduced => Formaldehyde + FMN + H+ + H2O + Sulfite | cytosol | - | WP_014740770.1 | -
FDMO2_1: FMN dependent monooxygenase  butanesulfonate | O2 + Butanesulfonate + Flavin mononucleotide reduced => Butanal + FMN + H+ + H2O + Sulfite | cytosol | - | WP_014740770.1 | -
FDMO3_1: FMN dependent monooxygenase  hexanesulfonate | O2 + Flavin mononucleotide reduced + Hexanesulfonate => FMN + H+ + H2O + Sulfite + Hexanal | cytosol | - | WP_014740770.1 | -
FDMO4_1: FMN dependent monooxygenase  taurine | O2 + Taurine + Flavin mononucleotide reduced => FMN + H+ + H2O + Sulfite + Aminoacetaldehyde | cytosol | - | WP_014740770.1 | -
FDMO5_1: FMN dependent monooxygenase  sulfoacetate | O2 + Flavin mononucleotide reduced + Sulfoacetate => FMN + Glyoxylate + H+ + H2O + Sulfite | cytosol | - | WP_014740770.1 | -
FDMO6_1: FMN dependent monooxygenase  isethionate | O2 + Flavin mononucleotide reduced + Isethionate => FMN + Glycolaldehyde + H+ + H2O + Sulfite | cytosol | - | WP_014740770.1 | -